Oxidative phosphorylation in Neobacillus massiliamazoniensis

Class: Energy metabolism. Proteins placed by automatic annotation (unreviewed entries).

Member: cytochrome-c oxidase (EC 7.1.1.9). Genes: ctaD (BN000_00508, A0A0U1NRE5)
  4 Fe(II)-[cytochrome c] + O2 + 8 H(+)(in) = 4 Fe(III)-[cytochrome c] + 2 H2O + 4 H(+)(out) [RHEA:11436]
